3-deoxy-D-manno-octulosonate biosynthesis in Desulfurella multipotens

Class: Carbohydrate biosynthesis. Proteins placed by automatic annotation (unreviewed entries).

Sub-pathway: 3-deoxy-D-manno-octulosonate from D-ribulose 5-phosphate
Step 2 of 3: 3-deoxy-8-phosphooctulonate synthase (EC 2.5.1.55). Genes: SAMN05660835_00392 (A0A1G6J6D9)
  D-arabinose 5-phosphate + phosphoenolpyruvate + H2O = 3-deoxy-alpha-D-manno-2-octulosonate-8-phosphate + phosphate [RHEA:14053]
